Organism: Aequorivita viscosa. Proteins placed by automatic annotation (unreviewed entries).

Sub-pathway: UMP from uridine
Step 1 of 1: uridine/cytidine kinase (EC 2.7.1.48). Genes: SAMN04487908_11238 (A0A1M6HS39)
  uridine + ATP = UMP + ADP + H(+) [RHEA:16825]
  cytidine + ATP = CMP + ADP + H(+) [RHEA:24674]

Pathway: UMP biosynthesis via salvage pathway (pyrimidine metabolism) in Aequorivita viscosa.
